Phytoene biosynthesis in Parastagonospora nodorum SN15

Class: Carotenoid biosynthesis. Proteins placed by automatic annotation (unreviewed entries).

Sub-pathway: all-trans-phytoene from geranylgeranyl diphosphate
Step 1 of 1: 15-cis-phytoene synthase (EC 2.5.1.32); lycopene beta-cyclase (EC 5.5.1.19). Genes: JI435_003390 (A0A7U2HWN7)
  2 (2E,6E,10E)-geranylgeranyl diphosphate = 15-cis-phytoene + 2 diphosphate [RHEA:34475]
  gamma-carotene = all-trans-beta-carotene [RHEA:32239]
  all-trans-lycopene = gamma-carotene [RHEA:32219]
